A KEGG organism pathway
Organism: Streptococcus porcinus (Prokaryotes > Bacteria > Bacilli > Streptococcus)
The steps and any description are KEGG's general ones. This genome's genes are matched to them by orthology.

Reaction sequence 1
Step 1: IMP => Xanthosine 5'-phosphate. IMP + NAD+ + H2O <=> Xanthosine 5'-phosphate + NADH + H+ (R01130, EC 1.1.1.205). Catalysed by IMP dehydrogenase: guaB (NCTC10925_01932).
Step 2: Xanthosine 5'-phosphate => GMP. ATP + Xanthosine 5'-phosphate + Ammonia <=> AMP + Diphosphate + GMP (R01230, EC 6.3.5.2). Catalysed by GMP synthase (glutamine-hydrolysing): guaA (NCTC10925_00965). Alternatively: ATP + Xanthosine 5'-phosphate + L-Glutamine + H2O <=> AMP + Diphosphate + GMP + L-Glutamate (R01231, EC 6.3.5.2). Catalysed by GMP synthase (glutamine-hydrolysing): guaA.
Step 3: GMP <=> GDP. ATP + GMP <=> ADP + GDP (R00332, EC 2.7.4.8). Catalysed by guanylate kinase: gmk (NCTC10925_01522).
Step 4: GDP <=> GTP. ATP + GDP <=> ADP + GTP (R00330, EC 2.7.4.6). Catalysed by nucleoside-diphosphate kinase: ndk (NCTC10925_00786).

Reaction sequence 2
Step 1: IMP => N6-(1,2-Dicarboxyethyl)-AMP. GTP + IMP + L-Aspartate <=> GDP + Orthophosphate + N6-(1,2-Dicarboxyethyl)-AMP (R01135, EC 6.3.4.4). Catalysed by adenylosuccinate synthase: purA (NCTC10925_00173).
Step 2: N6-(1,2-Dicarboxyethyl)-AMP => AMP. N6-(1,2-Dicarboxyethyl)-AMP <=> Fumarate + AMP (R01083, EC 4.3.2.2). Catalysed by adenylosuccinate lyase: purB (NCTC10925_00060).
Step 3: AMP <=> ADP. ATP + AMP <=> 2 ADP (R00127, EC 2.7.4.3). Catalysed by adenylate kinase: adk (NCTC10925_00092).
Step 4: ADP <=> ATP. ATP + NDP <=> ADP + Nucleoside triphosphate (R00331, EC 2.7.4.6). Catalysed by nucleoside-diphosphate kinase: ndk.

Reaction sequence 3
Step 1: ADP => dADP. dADP + Thioredoxin disulfide + H2O <=> Thioredoxin + ADP (R02017, EC 1.17.4.1). Catalysed by ribonucleoside-diphosphate reductase alpha chain: nrdE.2 (NCTC10925_00603); ribonucleoside-diphosphate reductase beta chain: nrdF1 (NCTC10925_00602).
Step 2: dADP <=> dATP. ATP + dADP <=> ADP + dATP (R01137, EC 2.7.4.6). Catalysed by nucleoside-diphosphate kinase: ndk.
Step 3: New starting compound: GDP => dGDP. dGDP + Thioredoxin disulfide + H2O <=> GDP + Thioredoxin (R02019, EC 1.17.4.1). Catalysed by ribonucleoside-diphosphate reductase alpha chain: nrdE.2; ribonucleoside-diphosphate reductase beta chain: nrdF1.
Step 4: dGDP <=> dGTP. ATP + dGDP <=> ADP + dGTP (R01857, EC 2.7.4.6). Catalysed by nucleoside-diphosphate kinase: ndk.
Step 5: New starting compound: CDP => dCDP. dCDP + Thioredoxin disulfide + H2O <=> Thioredoxin + CDP (R02024, EC 1.17.4.1). Catalysed by ribonucleoside-diphosphate reductase alpha chain: nrdE.2; ribonucleoside-diphosphate reductase beta chain: nrdF1.
Step 6: dCDP => dCTP. ATP + dCDP <=> ADP + dCTP (R02326, EC 2.7.4.6). Catalysed by nucleoside-diphosphate kinase: ndk.
Step 7: New starting compound: UDP => dUDP. dUDP + Thioredoxin disulfide + H2O <=> Thioredoxin + UDP (R02018, EC 1.17.4.1). Catalysed by ribonucleoside-diphosphate reductase alpha chain: nrdE.2; ribonucleoside-diphosphate reductase beta chain: nrdF1.
Step 8: dUDP => dUTP. ATP + dUDP <=> ADP + dUTP (R02331, EC 2.7.4.6). Catalysed by nucleoside-diphosphate kinase: ndk.

Further reactions
* 1-(5'-Phosphoribosyl)-5-amino-4-(N-succinocarboxamide)-imidazole <=> 1-(5'-Phosphoribosyl)-5-amino-4-imidazolecarboxamide. 1-(5'-Phosphoribosyl)-5-amino-4-(N-succinocarboxamide)-imidazole <=> Fumarate + 1-(5'-Phosphoribosyl)-5-amino-4-imidazolecarboxamide (R04559, EC 4.3.2.2). Catalysed by adenylosuccinate lyase: purB.
* Inosine <=> Hypoxanthine. Inosine + Orthophosphate <=> Hypoxanthine + alpha-D-Ribose 1-phosphate (R01863, EC 2.4.2.1). Catalysed by purine-nucleoside phosphorylase: punA (NCTC10925_00815); purine-nucleoside phosphorylase: deoD2 (NCTC10925_00816).
* Guanosine <=> Guanine. Guanosine + Orthophosphate <=> Guanine + alpha-D-Ribose 1-phosphate (R02147, EC 2.4.2.1). Catalysed by purine-nucleoside phosphorylase: punA; purine-nucleoside phosphorylase: deoD2.
* D-Ribose 5-phosphate => 5-Phospho-alpha-D-ribose 1-diphosphate. ATP + D-Ribose 5-phosphate <=> AMP + 5-Phospho-alpha-D-ribose 1-diphosphate (R01049, EC 2.7.6.1). Catalysed by ribose-phosphate pyrophosphokinase: prs (NCTC10925_00053), prsA2 (NCTC10925_01000).
* 1-(5'-Phosphoribosyl)-5-amino-4-imidazolecarboxamide <=> 5-Amino-4-imidazolecarboxyamide. 1-(5'-Phosphoribosyl)-5-amino-4-imidazolecarboxamide + Diphosphate <=> 5-Amino-4-imidazolecarboxyamide + 5-Phospho-alpha-D-ribose 1-diphosphate (R04378, EC 2.4.2.7). Catalysed by adenine phosphoribosyltransferase: apt (NCTC10925_00742).
* Hypoxanthine => IMP. IMP + Diphosphate <=> Hypoxanthine + 5-Phospho-alpha-D-ribose 1-diphosphate (R01132, EC 2.4.2.8). Catalysed by hypoxanthine phosphoribosyltransferase: hpt (NCTC10925_00013).
* Adenine <=> Deoxyadenosine. Deoxyadenosine + Orthophosphate <=> Adenine + 2-Deoxy-D-ribose 1-phosphate (R02557, EC 2.4.2.1). Catalysed by purine-nucleoside phosphorylase: punA; purine-nucleoside phosphorylase: deoD2.
* dAMP <=> dADP. ATP + dAMP <=> ADP + dADP (R01547, EC 2.7.4.3). Catalysed by adenylate kinase: adk.
* Deoxyinosine <=> Hypoxanthine. Deoxyinosine + Orthophosphate <=> Hypoxanthine + 2-Deoxy-D-ribose 1-phosphate (R02748, EC 2.4.2.1). Catalysed by purine-nucleoside phosphorylase: punA; purine-nucleoside phosphorylase: deoD2.
* AMP <=> Adenine. AMP + Diphosphate <=> Adenine + 5-Phospho-alpha-D-ribose 1-diphosphate (R00190, EC 2.4.2.7). Catalysed by adenine phosphoribosyltransferase: apt.
* Adenosine <=> Adenine. Adenosine + Orthophosphate <=> Adenine + alpha-D-Ribose 1-phosphate (R01561, EC 2.4.2.1). Catalysed by purine-nucleoside phosphorylase: punA; purine-nucleoside phosphorylase: deoD2.
* Xanthine => Xanthosine 5'-phosphate. Xanthosine 5'-phosphate + Diphosphate <=> Xanthine + 5-Phospho-alpha-D-ribose 1-diphosphate (R02142, EC 2.4.2.22, 2.4.2.8). Catalysed by hypoxanthine phosphoribosyltransferase: hpt; xanthine phosphoribosyltransferase: xpt (NCTC10925_00987).
* Xanthosine <=> Xanthine. Xanthosine + Orthophosphate <=> Xanthine + alpha-D-Ribose 1-phosphate (R02297, EC 2.4.2.1). Catalysed by purine-nucleoside phosphorylase: punA; purine-nucleoside phosphorylase: deoD2.
* Carbamoyl phosphate => HCO3- + Ammonia. ATP + Ammonia + HCO3- <=> ADP + Carbamoyl phosphate + H2O (R00150, EC 2.7.2.2). Catalysed by carbamate kinase: arcC1_1 (NCTC10925_00508), arcC1_2 (NCTC10925_01764).
* P1,P4-Bis(5'-adenosyl)tetraphosphate => ADP. P1,P4-Bis(5'-adenosyl)tetraphosphate + H2O <=> 2 ADP (R00125, EC 3.6.1.41). Catalysed by bis(5'-nucleosyl)-tetraphosphatase (symmetrical): NCTC10925_01494.
* ATP => dATP. ATP + Formate <=> dATP + CO2 + H2O (R11634, EC 1.1.98.6). Catalysed by ribonucleoside-triphosphate reductase (formate): nrdD_2 (NCTC10925_01872).
* GMP => IMP. IMP + Ammonia + NADP+ <=> GMP + NADPH + H+ (R01134, EC 1.7.1.7). Catalysed by GMP reductase: guaC (NCTC10925_00989).
* Guanine => GMP. GMP + Diphosphate <=> Guanine + 5-Phospho-alpha-D-ribose 1-diphosphate (R01229, EC 2.4.2.22, 2.4.2.8). Catalysed by hypoxanthine phosphoribosyltransferase: hpt; xanthine phosphoribosyltransferase: xpt.
* dGTP => dGMP. dGTP + H2O <=> dGMP + Diphosphate (R01855, EC 3.6.1.-). Catalysed by XTP/dITP diphosphohydrolase: rdgB (NCTC10925_01455).
* dGMP <=> dGDP. ATP + dGMP <=> ADP + dGDP (R02090, EC 2.7.4.8). Catalysed by guanylate kinase: gmk.
* N6-Succino-2-amino-2'-deoxyadenylate => dZMP. N6-Succino-2-amino-2'-deoxyadenylate <=> dZMP + Fumarate (R12851, EC 4.3.2.2). Catalysed by adenylosuccinate lyase: purB.
* dZMP => dZDP. dZMP + ATP <=> dZDP + ADP (R12852, EC 2.7.4.8). Catalysed by guanylate kinase: gmk.
* dZDP => dZTP. dZDP + ATP <=> dZTP + ADP (R12853, EC 2.7.4.6). Catalysed by nucleoside-diphosphate kinase: ndk.
* Deoxyguanosine <=> Guanine. Deoxyguanosine + Orthophosphate <=> Guanine + 2-Deoxy-D-ribose 1-phosphate (R01969, EC 2.4.2.1). Catalysed by purine-nucleoside phosphorylase: punA; purine-nucleoside phosphorylase: deoD2.
* GTP => Guanosine 3'-diphosphate 5'-triphosphate. ATP + GTP <=> AMP + Guanosine 3'-diphosphate 5'-triphosphate (R00429, EC 2.7.6.5). Catalysed by GTP diphosphokinase / guanosine-3',5'-bis(diphosphate) 3'-diphosphatase: relA (NCTC10925_00306); GTP pyrophosphokinase: yjbM (NCTC10925_00998).
* Guanosine 3',5'-bis(diphosphate) <=> GDP. Guanosine 3',5'-bis(diphosphate) + H2O <=> GDP + Diphosphate (R00336, EC 3.1.7.2). Catalysed by GTP diphosphokinase / guanosine-3',5'-bis(diphosphate) 3'-diphosphatase: relA.
* GTP => dGTP. GTP + Formate <=> dGTP + CO2 + H2O (R11633, EC 1.1.98.6). Catalysed by ribonucleoside-triphosphate reductase (formate): nrdD_2.
* IDP <=> ITP. ATP + IDP <=> ADP + ITP (R00722, EC 2.7.4.6). Catalysed by nucleoside-diphosphate kinase: ndk.
* ITP => IMP. ITP + H2O <=> IMP + Diphosphate (R00720, EC 3.6.1.66). Catalysed by XTP/dITP diphosphohydrolase: rdgB.
* ADP-ribose => D-Ribose 5-phosphate. ADP-ribose + H2O <=> AMP + D-Ribose 5-phosphate (R01054, EC 3.6.1.13, 3.6.1.-). Catalysed by ADP-ribose diphosphatase: nudF (NCTC10925_01378).
* alpha-D-Ribose 1-phosphate <=> D-Ribose 5-phosphate (R01057, EC 5.4.2.2, 5.4.2.7). Catalysed by phosphoglucomutase: pgmA (NCTC10925_00916); phosphopentomutase: deoB (NCTC10925_00813).
* XTP => Xanthosine 5'-phosphate. XTP + H2O <=> Xanthosine 5'-phosphate + Diphosphate (R02720, EC 3.6.1.66). Catalysed by XTP/dITP diphosphohydrolase: rdgB.
* dIDP <=> dITP. ATP + dIDP <=> ADP + dITP (R03530, EC 2.7.4.6). Catalysed by nucleoside-diphosphate kinase: ndk.
* dITP => 2'-Deoxyinosine 5'-phosphate. dITP + H2O <=> 2'-Deoxyinosine 5'-phosphate + Diphosphate (R03531, EC 3.6.1.66). Catalysed by XTP/dITP diphosphohydrolase: rdgB.
* 2',3'-Cyclic AMP => 3'-AMP. 2',3'-Cyclic AMP + H2O <=> 3'-AMP (R03537, EC 3.1.4.16). Catalysed by 2',3'-cyclic-nucleotide 2'-phosphodiesterase / 3'-nucleotidase: yfkN_1 (NCTC10925_00305).
* 3'-AMP => Adenosine. 3'-AMP + H2O <=> Adenosine + Orthophosphate (R01562, EC 3.1.3.6). Catalysed by 2',3'-cyclic-nucleotide 2'-phosphodiesterase / 3'-nucleotidase: yfkN_1.
* 2',3'-Cyclic GMP => Guanosine 3'-phosphate. 2',3'-Cyclic GMP + H2O <=> Guanosine 3'-phosphate (R05135, EC 3.1.4.16). Catalysed by 2',3'-cyclic-nucleotide 2'-phosphodiesterase / 3'-nucleotidase: yfkN_1.
* Guanosine 3'-phosphate => Guanosine. Guanosine 3'-phosphate + H2O <=> Guanosine + Orthophosphate (R02148, EC 3.1.3.6). Catalysed by 2',3'-cyclic-nucleotide 2'-phosphodiesterase / 3'-nucleotidase: yfkN_1.

This pathway is Purine metabolism - Streptococcus porcinus.
KEGG pathway spoc00230
Class: Metabolism > Nucleotide metabolism

Modules complete in this genome
* Adenine ribonucleotide biosynthesis, IMP => ADP,ATP (M00049)
* Guanine ribonucleotide biosynthesis, IMP => GDP,GTP (M00050)
* Deoxyribonucleotide biosynthesis, ADP/GDP/CDP/UDP => dATP/dGTP/dCTP/dUTP (M00053)
* PRPP biosynthesis, ribose-5P => PRPP (M00005)
